MapMan bin: Coenzyme metabolism > iron-sulfur cluster assembly machinery > cytosolic CIA system > transfer phase
Species: Magnolia biondii
Database: MapMan bin assignment (PLAZA 5.0)
Identifier: 7.11.3.2
Parent bin: Coenzyme metabolism > iron-sulfur cluster assembly machinery > cytosolic CIA system
Child terms with annotated genes: Coenzyme metabolism > iron-sulfur cluster assembly machinery > cytosolic CIA system > transfer phase > carrier protein (CIA2/AE7) (1); Coenzyme metabolism > iron-sulfur cluster assembly machinery > cytosolic CIA system > transfer phase > assembly factor (MMS19) (1); Coenzyme metabolism > iron-sulfur cluster assembly machinery > cytosolic CIA system > transfer phase > assembly factor (NAR1) (1)

Coenzyme metabolism > iron-sulfur cluster assembly machinery > cytosolic CIA system > transfer phase > carrier protein (CIA2/AE7) (1):
- MBI16_g31003_MAGBIO

Coenzyme metabolism > iron-sulfur cluster assembly machinery > cytosolic CIA system > transfer phase > assembly factor (MMS19) (1):
MBI04_g20307_MAGBIO

Coenzyme metabolism > iron-sulfur cluster assembly machinery > cytosolic CIA system > transfer phase > assembly factor (NAR1) (1):
- MBI19_g25589_MAGBIO
